A KEGG organism pathway
Organism: Streptomyces olivoreticuli (Prokaryotes > Bacteria > Actinomycetota > Streptomyces)
Genes are placed on KEGG's reference pathway by orthology. The organism may not use every step.

Reactions:
* 3-Hydroxy-3-(4-methylpent-3-en-1-yl)glutaryl-CoA => 7-Methyl-3-oxo-6-octenoyl-CoA. 3-Hydroxy-3-(4-methylpent-3-en-1-yl)glutaryl-CoA <=> 7-Methyl-3-oxo-6-octenoyl-CoA + Acetate (R08090, EC 4.1.3.4). Catalysed by hydroxymethylglutaryl-CoA lyase: QZH56_23475.
* 7-Methyl-3-oxo-6-octenoyl-CoA => 5-Methylhex-4-enoyl-CoA. 7-Methyl-3-oxo-6-octenoyl-CoA + CoA <=> 5-Methylhex-4-enoyl-CoA + Acetyl-CoA (R08091, EC 2.3.1.16). Catalysed by acetyl-CoA acyltransferase: QZH56_03660, QZH56_06670, QZH56_25685.
* (2E)-5-Methylhexa-2,4-dienoyl-CoA => 3-Hydroxy-5-methylhex-4-enoyl-CoA. (2E)-5-Methylhexa-2,4-dienoyl-CoA + H2O <=> 3-Hydroxy-5-methylhex-4-enoyl-CoA (R08093, EC 4.2.1.17). Catalysed by enoyl-CoA hydratase: QZH56_09195; 3-hydroxyacyl-CoA dehydrogenase / enoyl-CoA hydratase / 3-hydroxybutyryl-CoA epimerase: QZH56_05010.
* 3-Hydroxy-5-methylhex-4-enoyl-CoA => 5-Methyl-3-oxo-4-hexenoyl-CoA. 3-Hydroxy-5-methylhex-4-enoyl-CoA + NAD+ <=> 5-Methyl-3-oxo-4-hexenoyl-CoA + NADH + H+ (R08094, EC 1.1.1.35). Catalysed by 3-hydroxyacyl-CoA dehydrogenase / enoyl-CoA hydratase / 3-hydroxybutyryl-CoA epimerase: QZH56_05010.
* 5-Methyl-3-oxo-4-hexenoyl-CoA => 3-Methylcrotonyl-CoA. 5-Methyl-3-oxo-4-hexenoyl-CoA + CoA <=> 3-Methylcrotonyl-CoA + Acetyl-CoA (R08095, EC 2.3.1.16). Catalysed by acetyl-CoA acyltransferase: QZH56_03660, QZH56_06670, QZH56_25685.
* cis-2-Methyl-5-isopropylhexa-2,5-dienoyl-CoA => 3-Hydroxy-2,6-dimethyl-5-methylene-heptanoyl-CoA. cis-2-Methyl-5-isopropylhexa-2,5-dienoyl-CoA + H2O <=> 3-Hydroxy-2,6-dimethyl-5-methylene-heptanoyl-CoA (R06411, EC 4.2.1.17). Catalysed by enoyl-CoA hydratase: QZH56_09195; 3-hydroxyacyl-CoA dehydrogenase / enoyl-CoA hydratase / 3-hydroxybutyryl-CoA epimerase: QZH56_05010.
* trans-2-Methyl-5-isopropylhexa-2,5-dienoyl-CoA => 3-Hydroxy-2,6-dimethyl-5-methylene-heptanoyl-CoA. trans-2-Methyl-5-isopropylhexa-2,5-dienoyl-CoA + H2O <=> 3-Hydroxy-2,6-dimethyl-5-methylene-heptanoyl-CoA (R06412, EC 4.2.1.17). Catalysed by enoyl-CoA hydratase: QZH56_09195; 3-hydroxyacyl-CoA dehydrogenase / enoyl-CoA hydratase / 3-hydroxybutyryl-CoA epimerase: QZH56_05010.

This pathway is Pinene, camphor and geraniol degradation - Streptomyces olivoreticuli.
KEGG pathway sov00907
Class: Metabolism > Metabolism of terpenoids and polyketides
